Vesicle trafficking > retrograde trafficking > vesicle tethering > DSL1 tethering complex > component MIP1
Spirodela polyrhiza, MapMan bin assignment (MapMan store resource 545)

Identifier: 22.2.3.2.2
Parent bin: Vesicle trafficking > retrograde trafficking > vesicle tethering > DSL1 tethering complex

Genes assigned to this bin (1):
- spipo12g0000700
